Organism: Cenchrus purpureus
Source: MapMan bin assignment (PLAZA 5.0)

CTU1-URM1 pathway (21):
GWHGAORA007189, GWHGAORA007230, GWHGAORA014368, GWHGAORA014540, GWHGAORA015463, GWHGAORA015500, GWHGAORA017188, GWHGAORA021953, GWHGAORA021977, GWHGAORA021979, GWHGAORA034730, GWHGAORA034743, GWHGAORA034950, GWHGAORA036116, GWHGAORA036144, GWHGAORA048604, GWHGAORA053431, GWHGAORA058436, GWHGAORA058454, GWHGAORA062534, GWHGAORA065345

MapMan bin: RNA processing > RNA modification > thiolation
Identifier: 16.5.5
Parent bin: RNA processing > RNA modification
Child terms with annotated genes: RNA processing > RNA modification > thiolation > CTU1-URM1 pathway (21)
